Cell adhesion molecules - Malurus melanocephalus (red-backed fairy wren)
KEGG pathway mmea04514
Organism: Malurus melanocephalus (red-backed fairy wren) (Eukaryotes > Animals > Birds > Passeriformes)
Derived from the reference map by orthology, which does not show that the pathway is active here.
Class: Environmental Information Processing > Signaling molecules and interaction

Cell adhesion molecules (CAMs) are (glyco)proteins expressed on the cell surface and play a critical role in a wide array of biologic processes that include hemostasis, the immune response, inflammation, embryogenesis, and development of neuronal tissue. There are four main groups: the integrin family, the immunoglobulin superfamily, selectins, and cadherins. Membrane proteins that mediate immune cell–cell interactions fall into different categories, namely those involved in antigen recognition, costimulation and cellular adhesion. Furthermore cell-cell adhesions are important for brain morphology and highly coordinated brain functions such as memory and learning. During early development of the nervous system, neurons elongate their axons towards their targets and establish and maintain synapses through formation of cell-cell adhesions. Cell-cell adhesions also underpin axon-axon contacts and link neurons with supporting schwann cells and oligodendrocytes.

[Interactions and regulation (reference wiring, genes placed by orthology)]
* CD58 activates CD2.
* CLDN20 group (CLDN20, CLDN10, CLDN5, CLDN11, CLDN2, CLDN23, CLDN12, CLDN14, CLDN25, CLDN19, CLDN18, CLDN1, CLDN16, CLDN34, 130574547 [CLDN], 130574619 [CLDN], 130574622 [CLDN], 130575966 [CLDN], 130578288 [CLDN], 130583067 [CLDN], 130586774 [CLDN], 130586775 [CLDN]) binds CLDN20 group.
* OCLN binds OCLN.
* NECTIN3 binds NECTIN1.
* CD80 activates CD28, CTLA4 and 130581806 [PDL1].
* CD86 activates CD28 and CTLA4.
* ICOSLG activates 130577463 [ICOS], CD28 and CTLA4.
* VSIR activates IGSF11.
* 130581806 [PDL1] activates CD80.
* 130587343 [MHC1] group (130587343 [MHC1], 130587344 [MHC1], 130587791 [MHC1], 130587875 [MHC1], 130588048 [MHC1], 130588108 [MHC1]) activates CD8B.
* JAM2 binds JAM2 and JAM3.
* JAM3 binds JAM2 and JAM3.
* 130583008 [ESAM] binds 130583008 [ESAM].
* CDH5 binds CDH5.
* JAM3 binds ITGB2.
* CDH2 activates CDH2.
* NCAM2/NCAM1 binds NCAM2/NCAM1.
* CADM1 binds CADM1.
* NFASC binds the complex of CNTNAP1 + CNTN1.
* CNTN2 binds CNTN2.
* NECTIN1 activates NECTIN1.
* 130587010 [MHC2] group (130587010 [MHC2], 130587298 [MHC2], 130587794 [MHC2], 130587795 [MHC2], 130588442 [MHC2], 130588576 [MHC2], 130588593 [MHC2]) activates CD4.
* 130581806 [PDL1] activates PDCD1.
* CD40 binds CD40LG.
* PECAM1 binds PECAM1.
* XG/CD99/CD99L2 binds XG/CD99/CD99L2.
* The complex of ITGA9 + ITGB1 activates VCAM1.
* VCAM1 binds ITGA4.
* JAM2 binds the complex of ITGB1 + ITGA4.
* The complex of ITGB1 + ITGA4 activates VCAM1.
* 130586268 [LRRC4C] activates NTNG1.
* LRRC4 activates NTNG2.
* 130587655 [LRRC4B] activates PTPRF.
* MPZ binds MPZ.
* CDH2 binds CDH2.
* PDCD1LG2 activates PDCD1.
* ALCAM binds CD6.
* CD40LG activates CD40.
* CD28 activates CD80.
* CD58 binds CD2.
* JAM3 binds ITGB2.
* 130579972 [SELP] binds SELPLG.
* SELPLG activates 130579972 [SELP] and SELE.
* SELE binds GLG1.
* MADCAM1 binds ITGA4.
* NRXN3/130577361 [NRXN] activates NLGN1/NLGN3/NLGN4X.
* 130584833 [PTPRS] binds SLITRK1 group (SLITRK1, SLITRK2, SLITRK4, SLITRK5, SLITRK6).
* 130577788 [PTPRD]/130580469 [PTPRD] binds SLITRK3.
* The complex of ITGB2 + 130586848 [ITGAL] activates CD226.
* PECAM1 activates PECAM1.
* CNTN1 activates NRCAM.
* NCAM2/NCAM1 activates NCAM2/NCAM1.
* CADM3 binds CADM3.
* PTPRM binds PTPRM.
* NFASC binds the complex of CNTNAP1 + CNTN1.
* 130583282 [JAML] binds CXADR.
* CNTN2 binds CNTN2.
* CNTN2 binds CNTN2.
* CDH4 activates CDH4.
* CDH15 binds CDH15.

[Genes]
* ITGA6 (130572168): integrin alpha-6 isoform X1 [K06485]
* ITGA4 (130572214): integrin alpha-4 [K06483]
* PTPRC (130572524): receptor-type tyrosine-protein phosphatase C isoform X1 [K06478; EC 3.1.3.48]
* NTNG1 (130572546): netrin-G1 isoform X1 [K07522]
* VCAM1 (130572558): vascular cell adhesion protein 1 isoform X1 [K06527]
* CLDN20 (130572871): claudin-20 [K06087]
* CD40 (130573507): tumor necrosis factor receptor superfamily member 5 isoform X1 [K03160]
* NRCAM (130573598): neuronal cell adhesion molecule isoform X1 [K06756]
* CNTN1 (130573599): contactin-1 [K06759]
* CLDN10 (130573649): claudin-10 isoform X1 [K06087]
* SDC2 (130573667): syndecan-2 [K16336]
* PDCD1 (130574085): programmed cell death protein 1 [K06744]
* CDH2 (130574181): cadherin-2 [K06736]
* 130574547: claudin-3-like [K06087]
* 130574619: claudin-4-like [K06087]
* 130574622: claudin-4-like [K06087]
* CD4 (130574787): T-cell surface glycoprotein CD4 [K06454]
* CXADR (130575013): coxsackievirus and adenovirus receptor isoform X1 [K06788]
* PECAM1 (130575153): platelet endothelial cell adhesion molecule isoform X1 [K06471]
* CLDN5 (130575272): claudin-5 [K06087]
* NLGN1 (130575475): neuroligin-1 [K07378]
* CLDN11 (130575485): claudin-11 [K06087]
* CLDN2 (130575890): claudin-2 [K06087]
* 130575966: claudin-22-like [K06087]
* SLITRK5 (130576029): SLIT and NTRK-like protein 5 [K25836]
* NTNG2 (130576714): netrin-G2 isoform X1 [K16359]
* ITGB8 (130576738): integrin beta-8 [K06591]
* NCAM2 (130576777): neural cell adhesion molecule 2 isoform X1 [K06491]
* NECTIN3 (130576875): nectin-3 [K06592]
* JAM2 (130576881): LOW QUALITY PROTEIN: junctional adhesion molecule B isoform X1 [K06735]
* SLITRK2 (130577117): SLIT and NTRK-like protein 2 [K25833]
* SLITRK4 (130577118): SLIT and NTRK-like protein 4 [K25835]
* NLGN3 (130577331): neuroligin-3 isoform X1 [K07378]
* 130577361: neurexin-1 isoform X1 [K07377]
* CDH5 (130577365): cadherin-5 [K06533]
* 130577463: inducible T-cell costimulator-like isoform X1 [K06713]
* CD28 (130577481): T-cell-specific surface glycoprotein CD28 [K06470]
* CTLA4 (130577484): cytotoxic T-lymphocyte protein 4 [K06538]
* SLITRK1 (130577624): SLIT and NTRK-like protein 1 [K25832]
* 130577788: receptor-type tyrosine-protein phosphatase delta-like [K06777; EC 3.1.3.48]
* XG (130577903): glycoprotein Xg [K06520]
* CD99 (130577908): CD99 antigen isoform X1 [K06520]
* VSIR (130577985): V-type immunoglobulin domain-containing suppressor of T-cell activation isoform X1 [K23268]
* ALCAM (130578086): CD166 antigen [K06547]
* 130578288: claudin-19-like isoform X1 [K06087]
* CLDN23 (130578865): claudin-23 [K06087]
* CD99L2 (130578954): LOW QUALITY PROTEIN: CD99 antigen-like protein 2 [K06520]
* ITGA9 (130579397): integrin alpha-9 isoform X1 [K06585]
* CD58 (130579448): lymphocyte function-associated antigen 3 isoform X1 [K06492]
* GLG1 (130579536): Golgi apparatus protein 1 [K06816]
* ITGB1 (130579596): integrin beta-1 isoform X1 [K05719]
* CLDN12 (130579746): claudin-12 [K06087]
* 130579972: LOW QUALITY PROTEIN: P-selectin-like [K06496]
* CLDN14 (130580007): claudin-14 [K06087]
* CD6 (130580075): T-cell differentiation antigen CD6 [K06456]
* SLITRK6 (130580122): SLIT and NTRK-like protein 6 [K25837]
* MADCAM1 (130580208): LOW QUALITY PROTEIN: mucosal addressin cell adhesion molecule 1 [K06779]
* 130580469: receptor-type tyrosine-protein phosphatase delta [K06777; EC 3.1.3.48]
* SELPLG (130580535): P-selectin glycoprotein ligand 1 [K06544]
* CD226 (130580562): LOW QUALITY PROTEIN: CD226 antigen [K06567]
* SDC4 (130580707): syndecan-4 [K16338]
* NEO1 (130580937): neogenin [K06766]
* ICOSLG (130581035): ICOS ligand [K06710]
* CADM1 (130581110): cell adhesion molecule 1 [K06781]
* CLDN25 (130581111): putative claudin-25 [K06087]
* CNTNAP1 (130581437): contactin-associated protein 1 [K07379]
* CDH4 (130581515): cadherin-4 [K06797]
* 130581806: programmed cell death 1 ligand 1-like [K06745]
* PDCD1LG2 (130581809): programmed cell death 1 ligand 2 [K06708]
* NRXN3 (130582130): neurexin 3 [K07377]
* IGSF11 (130582241): immunoglobulin superfamily member 11 [K06791]
* CD86 (130582282): T-lymphocyte activation antigen CD86 isoform X1 [K05413]
* CD8B (130582788): LOW QUALITY PROTEIN: T-cell surface glycoprotein CD8 beta chain [K06459]
* 130583008: endothelial cell-selective adhesion molecule-like [K06787]
* 130583067: claudin-16-like [K06087]
* CLDN19 (130583068): claudin-19 [K06087]
* CLDN18 (130583132): claudin-18 isoform X1 [K06087]
* PTPRM (130583232): receptor-type tyrosine-protein phosphatase mu isoform X1 [K05693; EC 3.1.3.48]
* 130583282: junctional adhesion molecule-like [K28137]
* NCAM1 (130583283): neural cell adhesion molecule 1 [K06491]
* SELE (130583559): E-selectin [K06494]
* ITGA8 (130583724): integrin alpha-8 [K06584]
* ITGAV (130583831): integrin alpha-V [K06487]
* CLDN1 (130584331): claudin-1 [K06087]
* CLDN16 (130584333): claudin-16 isoform X1 [K06087]
* VTCN1 (130584435): V-set domain-containing T-cell activation inhibitor 1 [K06747]
* CD40LG (130584755): CD40 ligand isoform X1 [K03161]
* OCLN (130584825): occludin [K06088]
* 130584833: receptor-type tyrosine-protein phosphatase S-like [K06778; EC 3.1.3.48]
* NECTIN1 (130584844): nectin-1 isoform X1 [K06081]
* CD34 (130585011): hematopoietic progenitor cell antigen CD34 [K06474]
* SLITRK3 (130585375): SLIT and NTRK-like protein 3 [K25834]
* CD276 (130585768): CD276 antigen [K06746]
* 130585839: versican core protein-like isoform X1 [K06793]
* CDH15 (130585894): cadherin-15 [K06809]
* CLDN34 (130585916): claudin-34 [K06087]
* JAM3 (130585945): junctional adhesion molecule C [K06785]
* 130586268: leucine-rich repeat-containing protein 4C [K07523]
* NFASC (130586331): neurofascin [K06757]
* CNTN2 (130586431): contactin-2 [K06760]
* 130586774: claudin-8-like [K06087]
* 130586775: claudin-8-like [K06087]
* 130586848: integrin alpha-L-like [K05718]
* SDC3 (130586931): syndecan-3 [K16337]
* 130587010: LOW QUALITY PROTEIN: HLA class II histocompatibility antigen, DQ beta 1 chain-like [K06752]
* CADM3 (130587251): cell adhesion molecule 3 [K06780]
* 130587298: H-2 class II histocompatibility antigen, A-U alpha chain-like [K06752]
* 130587343: H-2 class I histocompatibility antigen, Q9 alpha chain-like [K06751]
* 130587344: H-2 class I histocompatibility antigen, Q9 alpha chain-like [K06751]
* 130587655: leucine-rich repeat-containing protein 4B-like [K16360]
* 130587791: class I histocompatibility antigen, F10 alpha chain-like [K06751]
* 130587794: LOW QUALITY PROTEIN: SLA class II histocompatibility antigen, DQ haplotype C beta chain-like [K06752]
* 130587795: HLA class II histocompatibility antigen, DR beta 3 chain-like [K06752]
* 130587875: class I histocompatibility antigen, F10 alpha chain-like isoform X1 [K06751]
* 130588048: class I histocompatibility antigen, F10 alpha chain-like [K06751]
* 130588108: class I histocompatibility antigen, F10 alpha chain-like [K06751]
* MPZ (130588149): LOW QUALITY PROTEIN: myelin protein P0 [K06770]
* LRRC4 (130588434): leucine-rich repeat-containing protein 4 [K16351]
* 130588442: HLA class II histocompatibility antigen, DM beta chain-like [K06752]
* 130588576: H-2 class II histocompatibility antigen, I-E beta chain-like [K06752]
* 130588593: LOW QUALITY PROTEIN: H-2 class II histocompatibility antigen, I-E beta chain-like [K06752]
* ITGB2 (130588864): integrin beta-2 [K06464]
* CD2 (130588900): T-cell surface antigen CD2 [K06449]
* CD80 (130588925): T-lymphocyte activation antigen CD80 [K05412]
* NLGN4X (130588936): neuroligin-4, X-linked isoform X1 [K07378]
* SDC1 (130589210): syndecan-1 [K06257]
* PTPRF (130589324): receptor-type tyrosine-protein phosphatase F isoform X1 [K05695; EC 3.1.3.48]

[Related pathways]
* Adherens junction; Tight junction
